# Ubiquinone and other terpenoid-quinone biosynthesis - Rhizobium anhuiense bv. trifolii
KEGG pathway raw00130
Organism: Rhizobium anhuiense bv. trifolii (Prokaryotes > Bacteria > Alphaproteobacteria > Rhizobium)
The steps and any description are KEGG's general ones. This genome's genes are matched to them by orthology.
Class: Metabolism > Metabolism of cofactors and vitamins

## Ubiquinone biosynthesis, prokaryotes, chorismate (+ polyprenyl-PP) => ubiquinol (module M00117, partly present)
Step 1: Chorismate <=> 4-Hydroxybenzoate. Reaction R01302. No gene is listed for this step.
Step 2: 4-Hydroxybenzoate + all-trans-Polyprenyl diphosphate => 4-Hydroxy-3-polyprenylbenzoate. all-trans-Polyprenyl diphosphate + 4-Hydroxybenzoate <=> 4-Hydroxy-3-polyprenylbenzoate + Diphosphate (R05000, EC 2.5.1.39). Catalysed by 4-hydroxybenzoate polyprenyltransferase: ubiA (NE851_14715), ubiA (NE851_24420).
Step 3: 4-Hydroxy-3-polyprenylbenzoate => 2-Polyprenylphenol. Reaction R04985. No gene is listed for this step.
Step 4: 2-Polyprenylphenol => 2-Polyprenyl-6-hydroxyphenol. Reaction R08768. No gene is listed for this step.
Step 5: 2-Polyprenyl-6-hydroxyphenol => 2-Polyprenyl-6-methoxyphenol. 2-Polyprenyl-6-hydroxyphenol + S-Adenosyl-L-methionine <=> 2-Polyprenyl-6-methoxyphenol + S-Adenosyl-L-homocysteine (R08769, EC 2.1.1.222). Catalysed by 2-polyprenyl-6-hydroxyphenyl methylase / 3-demethylubiquinone-9 3-methyltransferase: ubiG (NE851_30705).
Step 6: 2-Polyprenyl-6-methoxyphenol => 2-Methoxy-6-all-trans-polyprenyl-1,4-benzoquinol. 2-Polyprenyl-6-methoxyphenol + Oxygen <=> 2-Methoxy-6-all-trans-polyprenyl-1,4-benzoquinol + H2O (R12658, EC 1.14.13.-). Catalysed by 2-octaprenyl-6-methoxyphenol hydroxylase: NE851_08870, NE851_20370.
Step 7: 2-Methoxy-6-all-trans-polyprenyl-1,4-benzoquinol => 5-Methoxy-2-methyl-3-(all-trans-polyprenyl)benzene-1,4-diol. S-Adenosyl-L-methionine + 2-Methoxy-6-all-trans-polyprenyl-1,4-benzoquinol <=> S-Adenosyl-L-homocysteine + 5-Methoxy-2-methyl-3-(all-trans-polyprenyl)benzene-1,4-diol (R09737, EC 2.1.1.201). Catalysed by demethylmenaquinone methyltransferase / 2-methoxy-6-polyprenyl-1,4-benzoquinol methylase: ubiE (NE851_11815).
Step 8: 5-Methoxy-2-methyl-3-(all-trans-polyprenyl)benzene-1,4-diol => 3-Demethylubiquinol. Reaction R12067. No gene is listed for this step.
Step 9: 3-Demethylubiquinol => Ubiquinol. S-Adenosyl-L-methionine + 3-Demethylubiquinol <=> S-Adenosyl-L-homocysteine + Ubiquinol (R12657, EC 2.1.1.64). Catalysed by 2-polyprenyl-6-hydroxyphenyl methylase / 3-demethylubiquinone-9 3-methyltransferase: ubiG.

## Further reactions
  Demethylmenaquinol => Menaquinol. Demethylmenaquinol + S-Adenosyl-L-methionine <=> Menaquinol + S-Adenosyl-L-homocysteine (R09736, EC 2.1.1.163). Catalysed by demethylmenaquinone methyltransferase / 2-methoxy-6-polyprenyl-1,4-benzoquinol methylase: ubiE.
  Phylloquinone => Phylloquinol. Phylloquinone + NADH + H+ <=> Phylloquinol + NAD+ (R03816, EC 1.6.5.2). Catalysed by NAD(P)H dehydrogenase (quinone): wrbA (NE851_19090), NE851_20625; NAD(P)H dehydrogenase (quinone): NE851_25545.
  Menaquinone => Menaquinol. Menaquinone + H+ + NADH <=> Menaquinol + NAD+ (R02964, EC 1.6.5.2). Catalysed by NAD(P)H dehydrogenase (quinone): wrbA, NE851_20625; NAD(P)H dehydrogenase (quinone): NE851_25545.
  3-(4-Hydroxyphenyl)pyruvate => Homogentisate. 3-(4-Hydroxyphenyl)pyruvate + Oxygen <=> Homogentisate + CO2 (R02521, EC 1.13.11.27). Catalysed by 4-hydroxyphenylpyruvate dioxygenase: hppD (NE851_19035).
  2-Polyprenyl-6-methoxyphenol + Oxygen <=> 2-Polyprenyl-6-methoxy-1,4-benzoquinone + H2O (R08773, EC 1.14.13.-). Catalysed by 2-octaprenyl-6-methoxyphenol hydroxylase: NE851_08870, NE851_20370.
  2-Polyprenyl-6-methoxy-1,4-benzoquinone + S-Adenosyl-L-methionine <=> 2-Polyprenyl-3-methyl-6-methoxy-1,4-benzoquinone + S-Adenosyl-L-homocysteine (R08774). Catalysed by demethylmenaquinone methyltransferase / 2-methoxy-6-polyprenyl-1,4-benzoquinol methylase: ubiE.
